One subsystem of Path2Models BMID000000141823, a genome-scale metabolic model of Uncinocarpus reesii (strain UAMH 1704): 2 reactions and 4 genes.
The model assigns no subsystems; reactions are grouped by the KEGG pathway of their KEGG reaction, so a group may be only a fragment of its pathway. Arrows are two-way because the pipeline did not curate directions.

reaction | equation | compartment | EC | gene rule | PMID
salicylate,NADH:oxygen oxidoreductase (1-hydroxylating, decarboxylating) | 2 H(+) + NADH(2-) + salicylate + dioxygen ⇌ CO(2) + catechol + H2O + NAD(+) | intracellular | 1.14.13.1 | UREG_00270 or UREG_01402 or UREG_03706 or UREG_05693 | -
1-hydroxy-2-naphthoate,NADH:oxygen oxidoreductase (2-hydroxylating, decarboxylating) | 2 H(+) + NADH(2-) + 1-hydroxy-2-naphthoate + dioxygen ⇌ CO(2) + H2O + NAD(+) + naphthalene-1,2-diol | intracellular | 1.14.13.1, 1.14.13.135 | UREG_00270 or UREG_01402 or UREG_03706 or UREG_05693 | -

Subsystem: Polycyclic aromatic hydrocarbon degradation